Nucleotide excision repair - Kiritimatiella glycovorans
KEGG pathway vbl03420
Organism: Kiritimatiella glycovorans (Prokaryotes > Bacteria > Kiritimatiellota > Kiritimatiella)
Projected from a reference pathway through KEGG orthologs, so not all of it need apply to this organism.
Class: Genetic Information Processing > Replication and repair

[Genes]
mfd (L21SP4_00165): Transcription-repair-coupling factor [K03723; EC 5.6.2.4]
uvrA (L21SP4_02343): Excinuclease ABC subunit A [K03701]
uvrB (L21SP4_01122): Excinuclease ABC subunit B [K03702]
uvrC (L21SP4_00446): Excinuclease ABC subunit C [K03703]
pcrA (L21SP4_02327): ATP-dependent DNA helicase PcrA [K03657; EC 5.6.2.4]
polA (L21SP4_00601): DNA polymerase I [K02335; EC 2.7.7.7]
ligA (L21SP4_01817): DNA ligase [K01972; EC 6.5.1.2]
